DTDP-L-rhamnose biosynthesis in Pontibacter qinzhouensis

Class: Carbohydrate biosynthesis. Proteins placed by automatic annotation (unreviewed entries).

Member: dTDP-4-dehydrorhamnose 3,5-epimerase (EC 5.1.3.13). Genes: rfbC (FVR03_18405, A0A5C8JAZ8), rfbC (FVR03_16845, A0A5C8JGE6)
  dTDP-4-dehydro-6-deoxy-alpha-D-glucose = dTDP-4-dehydro-beta-L-rhamnose [RHEA:16969]
Member: dTDP-4-dehydrorhamnose reductase (EC 1.1.1.133). Genes: FVR03_22305 (A0A5C8IT99)
  dTDP-beta-L-rhamnose + NADP(+) = dTDP-4-dehydro-beta-L-rhamnose + NADPH + H(+) [RHEA:21796]
